Organism: Pediculus humanus corporis. Proteins placed by automatic annotation (unreviewed entries).

Sub-pathway: xanthine from guanine
Step 1 of 1: guanine deaminase (EC 3.5.4.3). Genes: 8233797 (E0V9M8)
  guanine + H2O + H(+) = xanthine + NH4(+) [RHEA:14665]

Pathway: guanine degradation (purine metabolism) in Pediculus humanus corporis.
